AGORA2 Dysgonomonas gadei ATCC BAA 286: Fructose and mannose metabolism
Organism: Dysgonomonas gadei ATCC BAA 286
16 reactions and 22 genes.

1. D-Fructose 1-Phosphate D-Glyceraldehyde-3-Phosphate-Lyase (FBA2), EC 4.1.2.13
   D-Fructose 1-phosphate <=> Dihydroxyacetone phosphate + D-Glyceraldehyde  (cytosol)
   Genes: g.3127.peg.341
   Rhea 30854; KEGG R02568; MetaNetX MNXR99460

2. L-fuculose 1-phosphate aldolase (FCLPA), EC 4.1.2.17
   L-Fuculose 1-phosphate <=> Dihydroxyacetone phosphate + (S)-lactaldehyde  (cytosol)
   Genes: g.3127.peg.2162
   MetaNetX MNXR82812

3. Rhamnulose-1-phosphate aldolase (RMPA), EC 4.1.2.19
   L-Rhamnulose 1-phosphate <=> Dihydroxyacetone phosphate + (S)-lactaldehyde  (cytosol)
   Genes: g.3127.peg.2132
   MetaNetX MNXR84117

4. Triokinase (TRIOK), EC 2.7.1.28
   ATP + D-Glyceraldehyde => ADP + Glyceraldehyde 3-phosphate + H+  (cytosol)
   Genes: g.3127.peg.1060
   KEGG R01059; MetaNetX MNXR104940

5. L-fucose isomerase (FCI), EC 5.3.1.25
   L-fucose <=> L-fuculose  (cytosol)
   Genes: g.3127.peg.2580 or g.3127.peg.178 or g.3127.peg.1690
   MetaNetX MNXR2192

6. Hexokinase (D-Mannose:ATP) (HEX4), EC 2.7.1.1, 2.7.1.7
   ATP + D-Mannose => ADP + H+ + D-Mannose 6-phosphate  (cytosol)
   Rhea 11031; KEGG R01326; MetaNetX MNXR95795

7. Mannose-6-Phosphate Isomerase (MAN6PI), EC 5.3.1.8
   D-Mannose 6-phosphate <=> D-Fructose 6-phosphate  (cytosol)
   Genes: g.3127.peg.453 or g.3127.peg.2470
   KEGG R01819; MetaNetX MNXR101382

8. Phosphomannomutase (PMANM), EC 5.4.2.8
   D-Mannose 1-phosphate <=> D-Mannose 6-phosphate  (cytosol)
   Genes: g.3127.peg.141
   Rhea 11143; KEGG R01818; MetaNetX MNXR101729

9. Mannose-1-Phosphate Guanylyltransferase (GDP) (MAN1PT2), EC 2.7.7.22
   GDP + H+ + D-Mannose 1-phosphate => GDP-alpha-D-mannose(2-) + phosphate  (cytosol)
   Genes: g.3127.peg.2865 or g.3127.peg.2865
   Rhea 12908; KEGG R00883; MetaNetX MNXR101376

10. GDP-D-Mannose Dehydratase (GMAND), EC 4.2.1.47
   GDP-alpha-D-mannose(2-) => GDP-4-dehydro-6-deoxy-alpha-D-mannose(2-) + H2O  (cytosol)
   Genes: g.3127.peg.87
   Rhea 23823; KEGG R00888; MetaNetX MNXR100377

11. GDP-L-Fucose Synthase (GFUCS), EC 1.1.1.271
   GDP-4-dehydro-6-deoxy-alpha-D-mannose(2-) + H+ + NADPH => GDP-L-fucose(2-) + NADP+  (cytosol)
   Genes: g.3127.peg.114
   Rhea 18888; KEGG R05692; MetaNetX MNXR100108

12. Alpha-galactosidase (EC 3.2.1.22) (MANA4)
   H2O + mannotriose (beta-1,4) <=> D-Galactose + Melibiose  (cytosol)
   Genes: g.3127.peg.1033 or g.3127.peg.1701 or g.3127.peg.1306 or g.3127.peg.1809
   MetaNetX MNXR79744

13. L-rhamnose isomerase (RMI), EC 5.3.1.14
   L-Rhamnose <=> L-Rhamnulose  (cytosol)
   Genes: g.3127.peg.2670 or g.3127.peg.2670
   MetaNetX MNXR4630

14. rhamnulokinase (RMK), EC 2.7.1.5
   ATP + L-Rhamnulose => ADP + H+ + L-Rhamnulose 1-phosphate  (cytosol)
   Genes: g.3127.peg.2819 or g.3127.peg.2294
   MetaNetX MNXR4631

15. xylose isomerase (XYLI2), EC 5.3.1.5
   D-glucose <=> D-Fructose  (cytosol)
   Genes: g.3127.peg.3263 or g.3127.peg.3372
   MetaNetX MNXR93649

16. Hexokinase (D-Fructose:ATP) (HEX7), EC 2.7.1.1, 2.7.1.4
   ATP + D-Fructose => ADP + D-Fructose 6-phosphate + H+  (cytosol)
   KEGG R00867; MetaNetX MNXR100614

Genes: g.3127.peg.341, g.3127.peg.2580, g.3127.peg.178, g.3127.peg.1690, g.3127.peg.2162, g.3127.peg.114, g.3127.peg.87, g.3127.peg.2865, g.3127.peg.453, g.3127.peg.2470, g.3127.peg.1033, g.3127.peg.1701, g.3127.peg.1306, g.3127.peg.1809, g.3127.peg.141, g.3127.peg.2670, g.3127.peg.2819, g.3127.peg.2294, g.3127.peg.2132, g.3127.peg.1060, g.3127.peg.3263, g.3127.peg.3372